Organism: Lotus japonicus
Source: MapMan bin assignment (MapMan store resource 543)

Genes assigned to this bin (1):
- lotjagi6g1v0324900

MapMan bin: RNA processing > RNA export > TREX/THO ribonucleoparticle (RNP) trafficking complex > THO subcomplex > component THOC7
Identifier: 16.3.2.1.6
Parent bin: RNA processing > RNA export > TREX/THO ribonucleoparticle (RNP) trafficking complex > THO subcomplex
